# RNA biosynthesis > RNA polymerase II-dependent transcription > transcription co-activation > TFIId complex > component TAF2

Organism: Aquilegia oxysepala
Source: MapMan bin assignment (PLAZA 5.0)

Genes assigned to this bin (1):
- Aqoxy3G03901

Identifier: 15.3.4.2.3
Parent bin: RNA biosynthesis > RNA polymerase II-dependent transcription > transcription co-activation > TFIId complex
